(S)-3-hydroxy-3-methylglutaryl-CoA degradation in Burkholderia plantarii

Class: Metabolic intermediate metabolism. Proteins placed by automatic annotation (unreviewed entries).

Sub-pathway: acetoacetate from (S)-3-hydroxy-3-methylglutaryl-CoA
Step 1 of 1: hydroxymethylglutaryl-CoA lyase (EC 4.1.3.4). Genes: mvaB (BGL_1c34390, A0A0B6RX11)
  (3S)-3-hydroxy-3-methylglutaryl-CoA = acetoacetate + acetyl-CoA [RHEA:24404]
